# Nucleotide excision repair - Clarias gariepinus (North African catfish)
KEGG pathway cgar03420
Organism: Clarias gariepinus (North African catfish) (Eukaryotes > Animals > Fishes > Siluriformes)
Derived from the reference map by orthology, which does not show that the pathway is active here.
Class: Genetic Information Processing > Replication and repair

[Genes]
- cdk7 (128509808): cyclin-dependent kinase 7 [K02202; EC 2.7.11.22, 2.7.11.23]
- pole (128509729): DNA polymerase epsilon subunit 1 [K02324; EC 2.7.7.7]
- pole2 (128536041): DNA polymerase epsilon subunit 2 [K02325; EC 2.7.7.7]
- pole3 (128512485): DNA polymerase epsilon subunit 3 [K02326; EC 2.7.7.7]
- pold1 (128544353): DNA polymerase delta subunit 1 [K02327; EC 2.7.7.7]
- pold2 (128530824): DNA polymerase delta subunit 2 [K02328]
- polr2a (128541209): DNA-directed RNA polymerase II subunit RPB1 [K03006; EC 2.7.7.6]
- polr2l (128542965): DNA-directed RNA polymerases I, II, and III subunit RPABC5 [K03007]
- polr2j (128512400): DNA-directed RNA polymerase II subunit RPB11 [K03008]
- polr2k (128518944): DNA-directed RNA polymerases I, II, and III subunit RPABC4 [K03009]
- polr2b (128544364): DNA-directed RNA polymerase II subunit RPB2 [K03010; EC 2.7.7.6]
- polr2c (128531580): DNA-directed RNA polymerase II subunit RPB3 [K03011]
- polr2d (128526647): DNA-directed RNA polymerase II subunit RPB4 [K03012]
- polr2ea (128513256): DNA-directed RNA polymerases I, II, and III subunit RPABC1 [K03013]
- polr2f (128516195): DNA-directed RNA polymerases I, II, and III subunit RPABC2 [K03014]
- polr2g (128531895): DNA-directed RNA polymerase II subunit RPB7 [K03015]
- polr2h (128543116): DNA-directed RNA polymerases I, II, and III subunit RPABC3 [K03016]
- polr2i (128528380): DNA-directed RNA polymerase II subunit RPB9 [K03017]
- gtf2h1 (128517019): transcription initiation factor TFIIH subunit 1 [K03141]
- gtf2h2 (128509333): transcription initiation factor TFIIH subunit 2 [K03142]
- gtf2h3 (128509794): transcription initiation factor TFIIH subunit 3 [K03143]
- gtf2h4 (128515535): transcription initiation factor TFIIH subunit 4 [K03144]
- pold3 (128507253): DNA polymerase delta subunit 3 [K03504]
- pold4 (128528744): DNA polymerase delta subunit 4 [K03505]
- pole4 (128542677): DNA polymerase epsilon subunit 4 [K03506; EC 2.7.7.7]
- rbx1 (128516011): E3 ubiquitin-protein ligase RBX1 [K03868; EC 2.3.2.32]
- pcna (128545390): proliferating cell nuclear antigen [K04802]
- ccnh (128509028): cyclin H [K06634]
- rpa1 (128532626): replication factor A1 [K07466]
- ercc8 (128530780): DNA excision repair protein ERCC-8 [K10570]
- cul4a (128506605): cullin 4 [K10609]
- cul4b (128532138): cullin 4 [K10609]
- ddb1 (128527792): DNA damage-binding protein 1 [K10610]
- 128516100: replication factor A2 [K10739]
- rpa2 (128520155): replication factor A2 [K10739]
- rpa3 (128515895): replication factor A3 [K10740]
- lig1 (128513394): DNA ligase 1 [K10747; EC 6.5.1.1, 6.5.1.6, 6.5.1.7]
- rfc1 (128508817): replication factor C subunit 1 [K10754]
- rfc2 (128507975): replication factor C subunit 2/4 [K10755]
- rfc4 (128543112): replication factor C subunit 2/4 [K10755]
- rfc3 (128505775): replication factor C subunit 3/5 [K10756]
- rfc5 (128509587): replication factor C subunit 3/5 [K10756]
- xpc (128530711): xeroderma pigmentosum group C-complementing protein [K10838]
- rad23b (128507689): UV excision repair protein RAD23 [K10839]
- rad23ab (128543011): UV excision repair protein RAD23 [K10839]
- cetn4 (128509024): centrin-2 [K10840]
- cetn2 (128531315): centrin-2 [K10840]
- ercc6 (128529321): DNA excision repair protein ERCC-6 [K10841]
- mnat1 (128528424): CDK-activating kinase assembly factor MAT1 [K10842]
- ercc3 (128527221): DNA excision repair protein ERCC-3 [K10843; EC 5.6.2.4]
- ercc2 (128532613): DNA excision repair protein ERCC-2 [K10844; EC 5.6.2.3]
- gtf2h5 (128515182): TFIIH basal transcription factor complex TTD-A subunit [K10845]
- ercc5 (128506922): DNA excision repair protein ERCC-5 [K10846]
- xpa (128508834): DNA-repair protein complementing XP-A cells [K10847]
- ercc4 (128540979): DNA excision repair protein ERCC-4 [K10848; EC 3.1.-.-]
- ercc1 (128523796): DNA excision repair protein ERCC-1 [K10849]
- polr2m (128519457): DNA-directed RNA polymerase II subunit GRINL1A [K21987]
- uvssa (128531929): UV-stimulated scaffold protein A [K23720]
